Pathway: Thiamine metabolism - Desulfurella acetivorans
KEGG pathway dav00730
Organism: Desulfurella acetivorans (Prokaryotes > Bacteria > Campylobacterota > Desulfurella)
Projected from a reference pathway through KEGG orthologs, so not all of it need apply to this organism.
Class: Metabolism > Metabolism of cofactors and vitamins

[Thiamine biosynthesis, archaea, AIR (+ NAD+) => TMP/TPP (module M00896, partly present)]
Step 1: Glycine + NAD+ => ADP-5-ethyl-4-methylthiazole-2-carboxylate. NAD+ + Glycine + Hydrogen sulfide <=> Nicotinamide + ADP-5-ethyl-4-methylthiazole-2-carboxylate + 3 H2O (R12026, EC 2.4.2.59). Catalysed by sulfide-dependent adenosine diphosphate thiazole synthase: DESACE_08810.
Step 2: ADP-5-ethyl-4-methylthiazole-2-carboxylate => 2-(2-Carboxy-4-methylthiazol-5-yl)ethyl phosphate. Reaction R10711. No gene is listed for this step.
Step 3: New starting compound: Aminoimidazole ribotide => 4-Amino-2-methyl-5-(phosphooxymethyl)pyrimidine. Aminoimidazole ribotide + S-Adenosyl-L-methionine <=> 4-Amino-2-methyl-5-(phosphooxymethyl)pyrimidine + 5'-Deoxyadenosine + L-Methionine + Formate + CO (R03472, EC 4.1.99.17). Catalysed by phosphomethylpyrimidine synthase: DESACE_06955.
Step 4: 4-Amino-2-methyl-5-(phosphooxymethyl)pyrimidine => 4-Amino-5-hydroxymethyl-2-methylpyrimidine diphosphate. Reaction R04509. No gene is listed for this step.
Step 5: 4-Amino-5-hydroxymethyl-2-methylpyrimidine diphosphate + 2-(2-Carboxy-4-methylthiazol-5-yl)ethyl phosphate => Thiamin monophosphate. 4-Amino-5-hydroxymethyl-2-methylpyrimidine diphosphate + 2-(2-Carboxy-4-methylthiazol-5-yl)ethyl phosphate <=> Thiamin monophosphate + Diphosphate + CO2 (R10712, EC 2.5.1.3). Catalysed by thiamine-phosphate pyrophosphorylase: DESACE_08410.
Step 6: Thiamin monophosphate => Thiamin diphosphate. Reaction R00617. No gene is listed for this step.

[Thiamine salvage pathway, HMP/HET => TMP (module M00899, partly present)]
Step 1: 5-(2-Hydroxyethyl)-4-methylthiazole => 4-Methyl-5-(2-phosphooxyethyl)thiazole. ATP + 5-(2-Hydroxyethyl)-4-methylthiazole <=> ADP + 4-Methyl-5-(2-phosphooxyethyl)thiazole (R04448, EC 2.7.1.50). Catalysed by hydroxyethylthiazole kinase: DESACE_03750.
Step 2: New starting compound: 4-Amino-5-hydroxymethyl-2-methylpyrimidine => 4-Amino-2-methyl-5-(phosphooxymethyl)pyrimidine. Reaction R03471. No gene is listed for this step.
Step 3: 4-Amino-2-methyl-5-(phosphooxymethyl)pyrimidine => 4-Amino-5-hydroxymethyl-2-methylpyrimidine diphosphate. Reaction R04509. No gene is listed for this step.
Step 4: 4-Amino-5-hydroxymethyl-2-methylpyrimidine diphosphate + 4-Methyl-5-(2-phosphooxyethyl)thiazole => Thiamin monophosphate. 4-Amino-5-hydroxymethyl-2-methylpyrimidine diphosphate + 4-Methyl-5-(2-phosphooxyethyl)thiazole <=> Diphosphate + Thiamin monophosphate (R03223, EC 2.5.1.3). Catalysed by thiamine-phosphate pyrophosphorylase: DESACE_08410.

[Further reactions]
* Thiamin monophosphate => Thiamine. Thiamin monophosphate + H2O <=> Thiamine + Orthophosphate (R02135, EC 3.1.3.1). Catalysed by alkaline phosphatase: DESACE_08500.
* Thiamin diphosphate => Thiamin triphosphate. Thiamin diphosphate + ADP <=> Thiamin triphosphate + AMP (R11319, EC 2.7.4.3). Catalysed by adenylate kinase: DESACE_01945.
* D-Glyceraldehyde 3-phosphate + Pyruvate => 1-Deoxy-D-xylulose 5-phosphate. Pyruvate + D-Glyceraldehyde 3-phosphate <=> 1-Deoxy-D-xylulose 5-phosphate + CO2 (R05636, EC 2.2.1.7). Catalysed by 1-deoxy-D-xylulose-5-phosphate synthase: DESACE_03180.
* [Enzyme]-cysteine + L-Cysteine => [Enzyme]-S-sulfanylcysteine. [Enzyme]-cysteine + L-Cysteine <=> [Enzyme]-S-sulfanylcysteine + L-Alanine (R07460, EC 2.8.1.7). Catalysed by cysteine desulfurase: DESACE_00880.
